Pathway: Inositol phosphate metabolism - Mycobacterium gallinarum
KEGG pathway mgau00562
Organism: Mycobacterium gallinarum (Prokaryotes > Bacteria > Actinomycetota > Mycobacterium)
Genes are placed on KEGG's reference pathway by orthology. The organism may not use every step.
Class: Metabolism > Carbohydrate metabolism

Reactions
  1D-myo-Inositol 3-phosphate => myo-Inositol. 1D-myo-Inositol 3-phosphate + H2O <=> myo-Inositol + Orthophosphate (R01187, EC 3.1.3.25). Catalysed by myo-inositol-1(or 4)-monophosphatase: MGALJ_09190, impA (MGALJ_13180).
  Inositol 1-phosphate => myo-Inositol. Inositol 1-phosphate + H2O <=> myo-Inositol + Orthophosphate (R01185, EC 3.1.3.25). Catalysed by myo-inositol-1(or 4)-monophosphatase: MGALJ_09190, impA.
  myo-Inositol <=> 2,4,6/3,5-Pentahydroxycyclohexanone. myo-Inositol + NAD+ <=> 2,4,6/3,5-Pentahydroxycyclohexanone + NADH + H+ (R01183, EC 1.1.1.18). Catalysed by myo-inositol 2-dehydrogenase / D-chiro-inositol 1-dehydrogenase: MGALJ_23500, iolG (MGALJ_23870).
  2,4,6/3,5-Pentahydroxycyclohexanone <=> 3D-3,5/4-Trihydroxycyclohexane-1,2-dione. 2,4,6/3,5-Pentahydroxycyclohexanone <=> 3D-3,5/4-Trihydroxycyclohexane-1,2-dione + H2O (R02782, EC 4.2.1.44). Catalysed by inosose dehydratase: MGALJ_23510, MGALJ_23860.
  3D-3,5/4-Trihydroxycyclohexane-1,2-dione => 5-Deoxy-D-glucuronate. 3D-3,5/4-Trihydroxycyclohexane-1,2-dione + H2O <=> 5-Deoxy-D-glucuronate (R08603, EC 3.7.1.22). Catalysed by 3D-(3,5/4)-trihydroxycyclohexane-1,2-dione acylhydrolase (decyclizing): MGALJ_23850.
  5-Deoxy-D-glucuronate <=> 2-Deoxy-5-keto-D-gluconic acid (R08503, EC 5.3.1.30). Catalysed by 5-deoxy-glucuronate isomerase: MGALJ_23840.
  2-Deoxy-5-keto-D-gluconic acid => 2-Deoxy-5-keto-D-gluconic acid 6-phosphate. 2-Deoxy-5-keto-D-gluconic acid + ATP <=> 2-Deoxy-5-keto-D-gluconic acid 6-phosphate + ADP (R05661, EC 2.7.1.92). Catalysed by 5-dehydro-2-deoxygluconokinase: MGALJ_23820.
  3-Oxopropanoate => Acetyl-CoA. 3-Oxopropanoate + CoA + NAD+ <=> Acetyl-CoA + CO2 + NADH + H+ (R00705, EC 1.2.1.18, 1.2.1.27). Catalysed by malonate-semialdehyde dehydrogenase (acetylating) / methylmalonate-semialdehyde dehydrogenase: mmsA_1 (MGALJ_23890), mmsA_2 (MGALJ_55520).
  3-Oxopropanoate => Acetyl-CoA. 3-Oxopropanoate + CoA + NADP+ <=> Acetyl-CoA + CO2 + NADPH + H+ (R00706, EC 1.2.1.18). Catalysed by malonate-semialdehyde dehydrogenase (acetylating) / methylmalonate-semialdehyde dehydrogenase: mmsA_1, mmsA_2.
  Glycerone phosphate => D-Glyceraldehyde 3-phosphate. D-Glyceraldehyde 3-phosphate <=> Glycerone phosphate (R01015, EC 5.3.1.1). Catalysed by triosephosphate isomerase (TIM): tpiA (MGALJ_12030).
  1D-myo-Inositol 3-phosphate => 1-Phosphatidyl-1D-myo-inositol 3-phosphate. 1D-myo-Inositol 3-phosphate + CDP-diacylglycerol <=> 1-Phosphatidyl-1D-myo-inositol 3-phosphate + CMP (R13328, EC 2.7.8.-). Catalysed by phosphatidylinositol phosphate synthase: MGALJ_10270.
  myo-Inositol 4-phosphate => myo-Inositol. myo-Inositol 4-phosphate + H2O <=> myo-Inositol + Orthophosphate (R01186, EC 3.1.3.25). Catalysed by myo-inositol-1(or 4)-monophosphatase: MGALJ_09190, impA.
  D-Glucose 6-phosphate <=> 1D-myo-Inositol 3-phosphate (R07324, EC 5.5.1.4). Catalysed by myo-inositol-1-phosphate synthase: MGALJ_43100.
  1D-chiro-Inositol <=> 1-Keto-D-chiro-inositol. 1D-chiro-Inositol + NAD+ <=> 1-Keto-D-chiro-inositol + NADH + H+ (R09951, EC 1.1.1.369). Catalysed by myo-inositol 2-dehydrogenase / D-chiro-inositol 1-dehydrogenase: MGALJ_23500, iolG.
